Polyunsaturated fatty acid biosynthesis in Calcarius ornatus

Class: Lipid metabolism. Proteins placed by automatic annotation (unreviewed entries).

Other members. Genes: Fads1_1 (CALORN_R04336, A0A852AH08)
